Agmatine biosynthesis in Capitella teleta

Class: Amine and polyamine biosynthesis. Proteins placed by automatic annotation (unreviewed entries).

Sub-pathway: agmatine from L-arginine
Step 1 of 1: arginine decarboxylase (EC 4.1.1.19). Genes: CapteG103484 (R7UKU2)
  L-arginine + H(+) = agmatine + CO2 [RHEA:17641]
